A KEGG organism pathway
Organism: Luteolibacter sp. LG18 (Prokaryotes > Bacteria > Verrucomicrobiota > Luteolibacter)
The steps and any description are KEGG's general ones. This genome's genes are matched to them by orthology.

[Reaction sequence 1]
1. Acetyl-CoA <=> Acetyl phosphate. Acetyl-CoA + Orthophosphate <=> CoA + Acetyl phosphate (R00230, EC 2.3.1.8). Catalysed by phosphate acetyltransferase: llg_21090; putative phosphotransacetylase: llg_38490.
2. Acetyl phosphate <=> Acetate. ATP + Acetate <=> ADP + Acetyl phosphate (R00315, EC 2.7.2.1). Catalysed by acetate kinase: ackA (llg_38460).

[Further reactions]
* L-Alanine <=> Pyruvate. L-Alanine + NAD+ + H2O <=> Pyruvate + Ammonia + NADH + H+ (R00396, EC 1.4.1.1). Catalysed by alanine dehydrogenase: ald (llg_15530).

The pathway described above: Taurine and hypotaurine metabolism - Luteolibacter sp. LG18
KEGG pathway lui00430
Class: Metabolism > Metabolism of other amino acids

[Modules complete in this genome]
* Phosphate acetyltransferase-acetate kinase pathway, acetyl-CoA => acetate (M00579)
